(S)-3-hydroxy-3-methylglutaryl-CoA degradation in Edolisoma coerulescens

Class: Metabolic intermediate metabolism. Proteins placed by automatic annotation (unreviewed entries).

Sub-pathway: acetoacetate from (S)-3-hydroxy-3-methylglutaryl-CoA
Step 1 of 1: hydroxymethylglutaryl-CoA lyase (EC 4.1.3.4). Genes: Hmgcl (EDOCOE_R03842, A0A7K9N7C5), Hmgcll1 (EDOCOE_R06681, A0A7K9NUG5)
  (3S)-3-hydroxy-3-methylglutaryl-CoA = acetoacetate + acetyl-CoA [RHEA:24404]
